A KEGG organism pathway
Organism: Romboutsia ilealis (Prokaryotes > Bacteria > Clostridia > Romboutsia)
Derived from the reference map by orthology, which does not show that the pathway is active here.
Only part of this genome's gene assignments is listed here.

Reactions
- L-Arginine => Agmatine. L-Arginine <=> Agmatine + CO2 (R00566, EC 4.1.1.19). Catalysed by arginine decarboxylase: CRIB_1.
- Creatinine => N-Methylhydantoin. Creatinine + H2O <=> N-Methylhydantoin + Ammonia (R02922, EC 3.5.4.21). Catalysed by cytosine/creatinine deaminase: CRIB_699.
- L-erythro-4-Hydroxyglutamate => (4R)-4-Hydroxy-2-oxoglutarate. L-erythro-4-Hydroxyglutamate + 2-Oxoglutarate <=> (4R)-4-Hydroxy-2-oxoglutarate + L-Glutamate (R05052, EC 2.6.1.1). Catalysed by aspartate aminotransferase: CRIB_1782.

This pathway is Arginine and proline metabolism - Romboutsia ilealis.
KEGG pathway ril00330
Class: Metabolism > Amino acid metabolism
